Pathway: Terpenoid backbone biosynthesis - Methylacidiphilum caldifontis
KEGG pathway mcao00900
Organism: Methylacidiphilum caldifontis (Prokaryotes > Bacteria > Verrucomicrobiota > Methylacidiphilum)
Projected from a reference pathway through KEGG orthologs, so not all of it need apply to this organism.
Class: Metabolism > Metabolism of terpenoids and polyketides

Terpenoids, also known as isoprenoids, are a large class of natural products consisting of isoprene (C5) units. There are two biosynthetic pathways, the mevalonate pathway and the non-mevalonate pathway or the MEP/DOXP pathway, for the terpenoid building blocks: isopentenyl diphosphate (IPP) and dimethylallyl diphosphate (DMAPP). The action of prenyltransferases then generates higher-order building blocks: geranyl diphosphate (GPP), farsenyl diphosphate (FPP), and geranylgeranyl diphosphate (GGPP), which are the precursors of monoterpenoids (C10), sesquiterpenoids (C15), and diterpenoids (C20), respectively. Condensation of these building blocks gives rise to the precursors of sterols (C30) and carotenoids (C40). The MEP/DOXP pathway is absent in higher animals and fungi, but in green plants the MEP/DOXP and mevalonate pathways co-exist in separate cellular compartments. The MEP/DOXP pathway, operating in the plastids, is responsible for the formation of essential oil monoterpenes and linalyl acetate, some sesquiterpenes, diterpenes, and carotenoids and phytol. The mevalonate pathway, operating in the cytosol, gives rise to triterpenes, sterols, and most sesquiterpenes.

## C5 isoprenoid biosynthesis, non-mevalonate pathway (module M00096, partly present)
1) D-Glyceraldehyde 3-phosphate + Pyruvate <=> 1-Deoxy-D-xylulose 5-phosphate. Pyruvate + D-Glyceraldehyde 3-phosphate <=> 1-Deoxy-D-xylulose 5-phosphate + CO2 (R05636, EC 2.2.1.7). Catalysed by 1-deoxy-D-xylulose-5-phosphate synthase: IT6_09795.
2) 1-Deoxy-D-xylulose 5-phosphate => 2-C-Methyl-D-erythritol 4-phosphate. 2-C-Methyl-D-erythritol 4-phosphate + NADP+ <=> 1-Deoxy-D-xylulose 5-phosphate + NADPH + H+ (R05688, EC 1.1.1.267). Catalysed by 1-deoxy-D-xylulose-5-phosphate reductoisomerase: IT6_04665.
3) 2-C-Methyl-D-erythritol 4-phosphate => 4-(Cytidine 5'-diphospho)-2-C-methyl-D-erythritol. 2-C-Methyl-D-erythritol 4-phosphate + CTP <=> 4-(Cytidine 5'-diphospho)-2-C-methyl-D-erythritol + Diphosphate (R05633, EC 2.7.7.60). Catalysed by 2-C-methyl-D-erythritol 4-phosphate cytidylyltransferase: ispD (IT6_02455).
4) 4-(Cytidine 5'-diphospho)-2-C-methyl-D-erythritol => 2-Phospho-4-(cytidine 5'-diphospho)-2-C-methyl-D-erythritol. 4-(Cytidine 5'-diphospho)-2-C-methyl-D-erythritol + ATP <=> 2-Phospho-4-(cytidine 5'-diphospho)-2-C-methyl-D-erythritol + ADP (R05634, EC 2.7.1.148). Catalysed by 4-diphosphocytidyl-2-C-methyl-D-erythritol kinase: ispE (IT6_00430).
5) 2-Phospho-4-(cytidine 5'-diphospho)-2-C-methyl-D-erythritol => 2-C-Methyl-D-erythritol 2,4-cyclodiphosphate. 2-Phospho-4-(cytidine 5'-diphospho)-2-C-methyl-D-erythritol <=> 2-C-Methyl-D-erythritol 2,4-cyclodiphosphate + CMP (R05637, EC 4.6.1.12). Catalysed by 2-C-methyl-D-erythritol 2,4-cyclodiphosphate synthase: IT6_02785.
6) 2-C-Methyl-D-erythritol 2,4-cyclodiphosphate => 1-Hydroxy-2-methyl-2-butenyl 4-diphosphate. 2-C-Methyl-D-erythritol 2,4-cyclodiphosphate + 2 Reduced ferredoxin <=> 1-Hydroxy-2-methyl-2-butenyl 4-diphosphate + H2O + 2 Oxidized ferredoxin (R08689, EC 1.17.7.1). Catalysed by (E)-4-hydroxy-3-methylbut-2-enyl-diphosphate synthase: ispG (IT6_04655). Alternatively: 1-Hydroxy-2-methyl-2-butenyl 4-diphosphate + H2O + Oxidized flavodoxin <=> 2-C-Methyl-D-erythritol 2,4-cyclodiphosphate + Reduced flavodoxin (R10859, EC 1.17.7.3). Catalysed by (E)-4-hydroxy-3-methylbut-2-enyl-diphosphate synthase: ispG.
7) 1-Hydroxy-2-methyl-2-butenyl 4-diphosphate => Isopentenyl diphosphate. 1-Hydroxy-2-methyl-2-butenyl 4-diphosphate + 2 Reduced ferredoxin + 2 H+ <=> Isopentenyl diphosphate + 2 Oxidized ferredoxin + H2O (R05884, EC 1.17.7.4). Catalysed by 4-hydroxy-3-methylbut-2-en-1-yl diphosphate reductase: IT6_05165.
8) Isopentenyl diphosphate <=> Dimethylallyl diphosphate. Reaction R01123. No gene is listed for this step.

## C10-C20 isoprenoid biosynthesis, bacteria (module M00364, partly present)
1) Dimethylallyl diphosphate + Isopentenyl diphosphate => Geranyl diphosphate. Dimethylallyl diphosphate + Isopentenyl diphosphate <=> Diphosphate + Geranyl diphosphate (R01658, EC 2.5.1.1). Catalysed by geranylgeranyl diphosphate synthase, type II: IT6_08010.
2) Geranyl diphosphate + Isopentenyl diphosphate => trans,trans-Farnesyl diphosphate. Geranyl diphosphate + Isopentenyl diphosphate <=> Diphosphate + trans,trans-Farnesyl diphosphate (R02003, EC 2.5.1.10). Catalysed by geranylgeranyl diphosphate synthase, type II: IT6_08010.
3) trans,trans-Farnesyl diphosphate + Isopentenyl diphosphate => Geranylgeranyl diphosphate. trans,trans-Farnesyl diphosphate + Isopentenyl diphosphate <=> Diphosphate + Geranylgeranyl diphosphate (R02061, EC 2.5.1.29). Catalysed by geranylgeranyl diphosphate synthase, type II: IT6_08010.

## Further reactions
- trans-Anhydromevalonate 5-phosphate => Isopentenyl phosphate. trans-Anhydromevalonate 5-phosphate <=> Isopentenyl phosphate + CO2 (R12895, EC 4.1.1.126). Catalysed by flavin prenyltransferase: IT6_04380.
- 1-Hydroxy-2-methyl-2-butenyl 4-diphosphate => Dimethylallyl diphosphate. Dimethylallyl diphosphate + 2 Oxidized ferredoxin + H2O <=> 1-Hydroxy-2-methyl-2-butenyl 4-diphosphate + 2 Reduced ferredoxin + 2 H+ (R08210, EC 1.17.7.4). Catalysed by 4-hydroxy-3-methylbut-2-en-1-yl diphosphate reductase: IT6_05165.
- trans,trans-Farnesyl diphosphate => di-trans,poly-cis-Undecaprenyl diphosphate. trans,trans-Farnesyl diphosphate + 8 Isopentenyl diphosphate <=> di-trans,poly-cis-Undecaprenyl diphosphate + 8 Diphosphate (R06447, EC 2.5.1.31). Catalysed by undecaprenyl diphosphate synthase: IT6_06500.
- trans,trans-Farnesyl diphosphate => all-trans-Octaprenyl diphosphate. trans,trans-Farnesyl diphosphate + 5 Isopentenyl diphosphate <=> all-trans-Octaprenyl diphosphate + 5 Diphosphate (R09248, EC 2.5.1.90). Catalysed by octaprenyl-diphosphate synthase: IT6_02015.
- S-Farnesyl protein => Protein C-terminal S-farnesyl-L-cysteine. S-Farnesyl protein + H2O <=> Protein C-terminal S-farnesyl-L-cysteine + Peptide (R09845, EC 3.4.24.84). Catalysed by STE24 endopeptidase: IT6_09250.

## Compounds on the reference map, across all species
Pyruvate; Acetyl-CoA; D-Glyceraldehyde 3-phosphate; Isopentenyl diphosphate; Dimethylallyl diphosphate; Acetoacetyl-CoA; Geranyl diphosphate; Geranylgeranyl diphosphate; (S)-3-Hydroxy-3-methylglutaryl-CoA; (R)-Mevalonate; trans,trans-Farnesyl diphosphate; (R)-5-Phosphomevalonate; (2E,6E)-Farnesol; (R)-5-Diphosphomevalonate; all-trans-Hexaprenyl diphosphate; cis-1,4-Polyisoprene; 2-trans,6-trans-Farnesal; all-trans-Nonaprenyl diphosphate; all-trans-Octaprenyl diphosphate; all-trans-Heptaprenyl diphosphate; Protein C-terminal S-farnesyl-L-cysteine; di-trans,poly-cis-Undecaprenyl diphosphate; Protein C-terminal S-farnesyl-L-cysteine methyl ester; Phytyl diphosphate; ditrans,polycis-Polyprenyl diphosphate; Polyprenol; 2-C-Methyl-D-erythritol 4-phosphate; 4-(Cytidine 5'-diphospho)-2-C-methyl-D-erythritol; 2-Phospho-4-(cytidine 5'-diphospho)-2-C-methyl-D-erythritol; 1-Deoxy-D-xylulose 5-phosphate; 2-C-Methyl-D-erythritol 2,4-cyclodiphosphate; 1-Hydroxy-2-methyl-2-butenyl 4-diphosphate; Isoprene; 2-cis,6-trans-Farnesyl diphosphate; all-trans-Decaprenyl diphosphate; trans,octacis-Decaprenyl diphosphate; Farnesylcysteine; 2-cis,6-cis-Farnesyl diphosphate; tritrans,heptacis-Undecaprenyl diphosphate; trans,polycis-Polyprenyl diphosphate; S-Farnesyl protein; trans,trans-Farnesyl phosphate; Isopentenyl phosphate; (R)-Mevalonate 3-phosphate; (R)-Mevalonate 3,5-bisphosphate; trans-Anhydromevalonate 5-phosphate

## Related pathways
- Glycolysis / Gluconeogenesis; Ubiquinone and other terpenoid-quinone biosynthesis; Cysteine and methionine metabolism; Sesquiterpenoid and triterpenoid biosynthesis
